Organism: Altererythrobacter ishigakiensis. Proteins placed by automatic annotation (unreviewed entries).

Member: L-erythrulose-1-phosphate isomerase (EC 5.3.1.33). Genes: tpiA (JN10_1758, A0A562UWV1)
  L-erythrulose 1-phosphate = D-erythrulose 4-phosphate [RHEA:49588]

Pathway: erythritol degradation (carbohydrate metabolism) in Altererythrobacter ishigakiensis.
